# Fat digestion and absorption - Prionailurus viverrinus (fishing cat)
KEGG pathway pviv04975
Organism: Prionailurus viverrinus (fishing cat) (Eukaryotes > Animals > Mammals > Carnivora)
Derived from the reference map by orthology, which does not show that the pathway is active here.
Class: Organismal Systems > Digestive system

Fat is an important energy source from food. More than 95% of dietary fat is long-chain triacylglycerols (TAG), the remaining being phospholipids (4.5%) and sterols. In the small intestine lumen, dietary TAG is hydrolyzed to fatty acids (FA) and monoacylglycerols (MAG) by pancreatic lipase. These products are then emulsified with the help of phospholipids (PL) and bile acids (BA) present in bile to form micelles. Free FAs and MAGs are taken up by the enterocyte where they are rapidly resynthesized in endoplasmic reticulum (ER) to form TAG. PLs from the diet as well as bile - mainly LPA - too are absorbed by the enterocyte and are acylated to form phosphatidic acid (PA), which is also converted into TAG. Absorbed cholesterol (CL) is acylated to cholesterol esters (CE). Within the ER, TAG joins CE and apolipoprotein B (ApoB) to form chylomicrons that enter circulation through the lymph.

## Interactions and regulation (reference wiring, genes placed by orthology)
* Key: -> activation, -| inhibition, => induced expression, =| repressed expression, --- binding, -+- dissociation, ..> indirect effect, -/- lost interaction, ... state change.
* FABP2 --- Fatty acid
* FABP1 --- Fatty acid

## Genes
* ACAT2 (125165259): acetyl-CoA acetyltransferase, cytosolic isoform X1 [K00626; EC 2.3.1.9]
* ACAT1 (125176026): acetyl-CoA acetyltransferase, mitochondrial isoform X1 [K00626; EC 2.3.1.9]
* PLA2G12B (125148430): group XIIB secretory phospholipase A2-like protein isoform X1 [K01047; EC 3.1.1.4]
* PLA2G3 (125148862): group 3 secretory phospholipase A2 [K01047; EC 3.1.1.4]
* PLA2G1B (125149347): phospholipase A2 [K01047; EC 3.1.1.4]
* 125154454: group 10 secretory phospholipase A2-like [K01047; EC 3.1.1.4]
* PLA2G12A (125163576): group XIIA secretory phospholipase A2 [K01047; EC 3.1.1.4]
* PLA2G2C (125171810): putative inactive group IIC secretory phospholipase A2 [K01047; EC 3.1.1.4]
* 125172728: group IID secretory phospholipase A2-like isoform X1 [K01047; EC 3.1.1.4]
* 125172812: group IIE secretory phospholipase A2 [K01047; EC 3.1.1.4]
* 125173197: phospholipase A2 group V isoform X1 [K01047; EC 3.1.1.4]
* PLA2G2F (125173848): group IIF secretory phospholipase A2 [K01047; EC 3.1.1.4]
* PLPP2 (125159747): phospholipid phosphatase 2 isoform X1 [K01080; EC 3.1.3.4, 3.1.3.113, 3.1.3.114, 3.1.3.115]
* PLPP1 (125163374): phospholipid phosphatase 1 isoform X1 [K01080; EC 3.1.3.4, 3.1.3.113, 3.1.3.114, 3.1.3.115]
* PLPP3 (125172547): phospholipid phosphatase 3 [K01080; EC 3.1.3.4, 3.1.3.113, 3.1.3.114, 3.1.3.115]
* ABCA1 (125150029): phospholipid-transporting ATPase ABCA1 isoform X1 [K05641]
* ABCG5 (125161851): ATP-binding cassette sub-family G member 5 isoform X1 [K05683]
* ABCG8 (125162925): ATP-binding cassette sub-family G member 8 [K05684]
* CD36 (125160701): platelet glycoprotein 4 [K06259]
* SLC27A4 (125150260): long-chain fatty acid transport protein 4 [K08745; EC 6.2.1.-]
* SLC27A1 (125160218): long-chain fatty acid transport protein 1 isoform X1 [K08745; EC 6.2.1.-]
* FABP1 (125162443): fatty acid-binding protein 1, liver [K08750]
* FABP2 (125164220): fatty acid-binding protein 2, intestinal [K08751]
* APOA1 (125176537): apolipoprotein A-I [K08757]
* APOA4 (125176016): apolipoprotein A-IV [K08760]
* DGAT1 (125156348): diacylglycerol O-acyltransferase 1 [K11155; EC 2.3.1.20, 2.3.1.75, 2.3.1.76]
* DGAT2 (125146977): diacylglycerol O-acyltransferase 2 [K11160; EC 2.3.1.20, 2.3.1.75]
* CEL (125150520): bile salt-activated lipase [K12298; EC 3.1.1.3, 3.1.1.13]
* AGPAT2 (125150217): 1-acyl-sn-glycerol-3-phosphate acyltransferase beta isoform X1 [K13509; EC 2.3.1.51]
* AGPAT1 (125165849): 1-acyl-sn-glycerol-3-phosphate acyltransferase alpha [K13509; EC 2.3.1.51]
* SCARB1 (125148720): scavenger receptor class B member 1 isoform X1 [K13885]
* PNLIP (125148015): pancreatic triacylglycerol lipase [K14073; EC 3.1.1.3]
* PNLIPRP1 (125148016): pancreatic lipase-related protein 1 [K14074; EC 3.1.1.3]
* 125148006: pancreatic lipase-related protein 2 [K14075; EC 3.1.1.3]
* LIPF (125148088): gastric triacylglycerol lipase [K14452; EC 3.1.1.3]
* GOT2 (125153460): aspartate aminotransferase, mitochondrial [K14455; EC 2.6.1.1]
* MOGAT3 (125154720): 2-acylglycerol O-acyltransferase 3 [K14456; EC 2.3.1.20, 2.3.1.22]
* MOGAT2 (125177108): 2-acylglycerol O-acyltransferase 2 [K14457; EC 2.3.1.22]
* CLPS (125166771): colipase [K14460]
* NPC1L1 (125160140): NPC1-like intracellular cholesterol transporter 1 [K14461]
* APOB (125162115): apolipoprotein B-100 [K14462]
* MTTP (125163671): microsomal triglyceride transfer protein large subunit [K14463]
